Fatty acid activation in Rhizobium oryzae CGMCC 1 7048
Subsystem of EMBL GEMs Rhizobium oryzae CGMCC 1 7048, a genome-scale metabolic model of Rhizobium oryzae CGMCC 1 7048. It holds 3 reactions and 1 gene.
The model file names no subsystems; reactions are grouped by the subsystem or pathway that their identifiers have in BiGG, VMH, KEGG or MetaCyc, so a group may be only a fragment of its pathway.

1. Fatty acid  CoA ligase  hexadecanoate, EC 6.2.1.3
   ATP + CoA + Hexadecanoate (n-C16:0) -> AMP + Palmitoyl-CoA (n-C16:0CoA) + Diphosphate  (cytosol)
   Genes: WP_083639610.1

2. Fatty acid  CoA ligase  hexadecenoate
   ATP + CoA + Hexadecenoate (n-C16:1) -> AMP + Hexadecenoyl-CoA (n-C16:1CoA) + Diphosphate  (cytosol)
   Genes: WP_083639610.1

3. Fatty acid  CoA ligase  octadecenoate
   ATP + CoA + Octadecenoate (n-C18:1) -> AMP + Octadecenoyl-CoA (n-C18:1CoA) + Diphosphate  (cytosol)
   Genes: WP_083639610.1